Lysine biosynthesis - Clostridium ljungdahlii
KEGG pathway clj00300
Organism: Clostridium ljungdahlii (Prokaryotes > Bacteria > Clostridia > Clostridium)
Derived from the reference map by orthology, which does not show that the pathway is active here.
Class: Metabolism > Amino acid metabolism

[Lysine biosynthesis, DAP aminotransferase pathway, aspartate => lysine (module M00527, complete in this genome)]
1. L-Aspartate => 4-Phospho-L-aspartate. ATP + L-Aspartate <=> ADP + 4-Phospho-L-aspartate (R00480, EC 2.7.2.4). Catalysed by aspartate kinase: CLJU_c32890, lysC (CLJU_c38320).
2. 4-Phospho-L-aspartate => L-Aspartate 4-semialdehyde. L-Aspartate 4-semialdehyde + Orthophosphate + NADP+ <=> 4-Phospho-L-aspartate + NADPH + H+ (R02291, EC 1.2.1.11). Catalysed by aspartate-semialdehyde dehydrogenase: asd (CLJU_c34570).
3. L-Aspartate 4-semialdehyde => (2S,4S)-4-Hydroxy-2,3,4,5-tetrahydrodipicolinate. L-Aspartate 4-semialdehyde + Pyruvate <=> (2S,4S)-4-Hydroxy-2,3,4,5-tetrahydrodipicolinate + H2O (R10147, EC 4.3.3.7). Catalysed by 4-hydroxy-tetrahydrodipicolinate synthase: CLJU_c03840, dapA1 (CLJU_c04300), dapA2 (CLJU_c34560).
4. (2S,4S)-4-Hydroxy-2,3,4,5-tetrahydrodipicolinate => 2,3,4,5-Tetrahydrodipicolinate. 2,3,4,5-Tetrahydrodipicolinate + NAD+ + H2O <=> (2S,4S)-4-Hydroxy-2,3,4,5-tetrahydrodipicolinate + NADH + H+ (R04198, EC 1.17.1.8). Catalysed by 4-hydroxy-tetrahydrodipicolinate reductase: dapB2 (CLJU_c34550), dapB1 (CLJU_c18050). Alternatively: 2,3,4,5-Tetrahydrodipicolinate + NADP+ + H2O <=> (2S,4S)-4-Hydroxy-2,3,4,5-tetrahydrodipicolinate + NADPH + H+ (R04199, EC 1.17.1.8). Catalysed by 4-hydroxy-tetrahydrodipicolinate reductase: dapB2, dapB1.
5. 2,3,4,5-Tetrahydrodipicolinate <=> LL-2,6-Diaminoheptanedioate. LL-2,6-Diaminoheptanedioate + 2-Oxoglutarate <=> 2,3,4,5-Tetrahydrodipicolinate + L-Glutamate + H2O (R07613, EC 2.6.1.83). Catalysed by LL-diaminopimelate aminotransferase: CLJU_c14280.
6. LL-2,6-Diaminoheptanedioate <=> meso-2,6-Diaminoheptanedioate (R02735, EC 5.1.1.7). Catalysed by diaminopimelate epimerase: dapF (CLJU_c10760).
7. meso-2,6-Diaminoheptanedioate => L-Lysine. meso-2,6-Diaminoheptanedioate <=> L-Lysine + CO2 (R00451, EC 4.1.1.20). Catalysed by diaminopimelate decarboxylase: lysA (CLJU_c38310).

[Lysine biosynthesis, succinyl-DAP pathway, aspartate => lysine (module M00016, partly present)]
1. L-Aspartate => 4-Phospho-L-aspartate. Reaction R00480 (CLJU_c32890, lysC), as in step 1 of module M00527.
2. 4-Phospho-L-aspartate => L-Aspartate 4-semialdehyde. Reaction R02291 (asd), as in step 2 of module M00527.
3. L-Aspartate 4-semialdehyde => (2S,4S)-4-Hydroxy-2,3,4,5-tetrahydrodipicolinate. Reaction R10147 (CLJU_c03840, dapA1, dapA2), as in step 3 of module M00527.
4. (2S,4S)-4-Hydroxy-2,3,4,5-tetrahydrodipicolinate => 2,3,4,5-Tetrahydrodipicolinate. Reaction R04198 (dapB2, dapB1), as in step 4 of module M00527. Alternatively: Reaction R04199 (dapB2, dapB1), as in step 4 of module M00527.
5. 2,3,4,5-Tetrahydrodipicolinate => N-Succinyl-2-L-amino-6-oxoheptanedioate. Reaction R04365. No gene is listed for this step.
6. N-Succinyl-2-L-amino-6-oxoheptanedioate <=> N-Succinyl-LL-2,6-diaminoheptanedioate. N-Succinyl-LL-2,6-diaminoheptanedioate + 2-Oxoglutarate <=> N-Succinyl-2-L-amino-6-oxoheptanedioate + L-Glutamate (R04475, EC 2.6.1.17). Catalysed by acetylornithine/N-succinyldiaminopimelate aminotransferase: argD (CLJU_c21510).
7. N-Succinyl-LL-2,6-diaminoheptanedioate => LL-2,6-Diaminoheptanedioate. N-Succinyl-LL-2,6-diaminoheptanedioate + H2O <=> Succinate + LL-2,6-Diaminoheptanedioate (R02734, EC 3.5.1.18). Catalysed by succinyl-diaminopimelate desuccinylase: CLJU_c17390.
8. LL-2,6-Diaminoheptanedioate <=> meso-2,6-Diaminoheptanedioate. Reaction R02735 (dapF), as in step 6 of module M00527.
9. meso-2,6-Diaminoheptanedioate => L-Lysine. Reaction R00451 (lysA), as in step 7 of module M00527.

[Further reactions]
- 2-Oxoadipate <=> L-2-Aminoadipate. L-2-Aminoadipate + 2-Oxoglutarate <=> 2-Oxoadipate + L-Glutamate (R01939, EC 2.6.1.39). Catalysed by 2-aminoadipate transaminase: CLJU_c29430, CLJU_c19590, CLJU_c21270.
- 2,3,4,5-Tetrahydrodipicolinate => N-Acetyl-L-2-amino-6-oxopimelate. 2,3,4,5-Tetrahydrodipicolinate + Acetyl-CoA + H2O <=> N-Acetyl-L-2-amino-6-oxopimelate + CoA (R04364, EC 2.3.1.89). Catalysed by tetrahydrodipicolinate N-acetyltransferase: dapD (CLJU_c34610).
- meso-2,6-Diaminoheptanedioate => UDP-N-acetylmuramoyl-L-alanyl-gamma-D-glutamyl-meso-2,6-diaminopimelate. ATP + UDP-N-acetylmuramoyl-L-alanyl-D-glutamate + meso-2,6-Diaminoheptanedioate <=> ADP + Orthophosphate + UDP-N-acetylmuramoyl-L-alanyl-gamma-D-glutamyl-meso-2,6-diaminopimelate (R02788, EC 6.3.2.13). Catalysed by UDP-N-acetylmuramoyl-L-alanyl-D-glutamate--2,6-diaminopimelate ligase: murE (CLJU_c10570).
- UDP-N-acetylmuramoyl-L-alanyl-gamma-D-glutamyl-meso-2,6-diaminopimelate => UDP-N-acetylmuramoyl-L-alanyl-D-glutamyl-6-carboxy-L-lysyl-D-alanyl-D-alanine. ATP + UDP-N-acetylmuramoyl-L-alanyl-gamma-D-glutamyl-meso-2,6-diaminopimelate + D-Alanyl-D-alanine <=> ADP + Orthophosphate + UDP-N-acetylmuramoyl-L-alanyl-D-glutamyl-6-carboxy-L-lysyl-D-alanyl-D-alanine (R04617, EC 6.3.2.10). Catalysed by UDP-N-acetylmuramoyl-tripeptide--D-alanyl-D-alanine ligase: murF (CLJU_c10580).
- L-Homoserine <=> L-Aspartate 4-semialdehyde. L-Homoserine + NAD+ <=> L-Aspartate 4-semialdehyde + NADH + H+ (R01773, EC 1.1.1.3). Catalysed by homoserine dehydrogenase: hom1 (CLJU_c07150), hom2 (CLJU_c10090).
- L-Homoserine <=> L-Aspartate 4-semialdehyde. L-Homoserine + NADP+ <=> L-Aspartate 4-semialdehyde + NADPH + H+ (R01775, EC 1.1.1.3). Catalysed by homoserine dehydrogenase: hom1, hom2.

[Modules complete in this genome]
- Lysine biosynthesis, DAP aminotransferase pathway, aspartate => lysine (M00527)
